L-isoleucine biosynthesis in Ruminobacter amylophilus

Class: Amino-acid biosynthesis. Proteins placed by automatic annotation (unreviewed entries).

Sub-pathway: 2-oxobutanoate from L-threonine
Step 1 of 1: threonine ammonia-lyase (EC 4.3.1.19). Genes: ilvA (SAMN02910344_01498, A0A662ZJF1)
  L-threonine = 2-oxobutanoate + NH4(+) [RHEA:22108]

Sub-pathway: L-isoleucine from 2-oxobutanoate
Step 1 of 4: acetolactate synthase (EC 2.2.1.6). Genes: SAMN02910344_00024 (A0A662ZDT6), SAMN02910344_00023 (A0A662ZE18)
  2 pyruvate + H(+) = (2S)-2-acetolactate + CO2 [RHEA:25249]
Step 2 of 4: ketol-acid reductoisomerase (NADP(+)) (EC 1.1.1.86); ketol-acid reductoisomerase [NAD(P)(+)] (EC 1.1.1.383). Genes: ilvC (SAMN02910344_01998, A0A662ZJF6)
  (2R)-2,3-dihydroxy-3-methylbutanoate + NADP(+) = (2S)-2-acetolactate + NADPH + H(+) [RHEA:22068]
  (2R,3R)-2,3-dihydroxy-3-methylpentanoate + NADP(+) = (S)-2-ethyl-2-hydroxy-3-oxobutanoate + NADPH + H(+) [RHEA:13493]
Step 3 of 4: dihydroxy-acid dehydratase (EC 4.2.1.9). Genes: ilvD (SAMN02910344_01499, A0A662ZHZ9)
  (2R,3R)-2,3-dihydroxy-3-methylpentanoate = (S)-3-methyl-2-oxopentanoate + H2O [RHEA:27694]
  (2R)-2,3-dihydroxy-3-methylbutanoate = 3-methyl-2-oxobutanoate + H2O [RHEA:24809]
Step 4 of 4: branched-chain-amino-acid transaminase (EC 2.6.1.42). Genes: ilvE (SAMN02910344_01500, A0A662ZIW9)
  L-isoleucine + 2-oxoglutarate = (S)-3-methyl-2-oxopentanoate + L-glutamate [RHEA:24801]
  L-valine + 2-oxoglutarate = 3-methyl-2-oxobutanoate + L-glutamate [RHEA:24813]
  L-leucine + 2-oxoglutarate = 4-methyl-2-oxopentanoate + L-glutamate [RHEA:18321]
